One subsystem of EMBL GEMs Phycicoccus jejuensis NRRL B 24460, a genome-scale metabolic model of Phycicoccus jejuensis NRRL B 24460: 5 reactions and 3 genes.
The model file names no subsystems; reactions are grouped by the subsystem or pathway that their identifiers have in BiGG, VMH, KEGG or MetaCyc, so a group may be only a fragment of its pathway.

- H+ + NADPH + O2 + Palmitoyl-CoA (n-C16:0CoA) => 2 H2O + Hexadecenoyl-CoA (n-C16:1CoA) + NADP+ in the cytosol. Palmitoyl CoA desaturase  n C160CoA   n C161CoA (EC 1.14.19.1), encoded by WP_030526182.1.
- H+ + NADPH + O2 + Stearoyl-CoA (n-C18:0CoA) => 2 H2O + NADP+ + Octadecenoyl-CoA (n-C18:1CoA) in the cytosol. Stearoyl CoA desaturase  n C180CoA   n C181CoA (EC 1.14.19.1), encoded by WP_030526980.1.
- Dodecanoate (n-C12:0) + 3 H+ + Malonyl-CoA + 2 NADPH => CO2 + CoA + H2O + 2 NADP+ + Tetradecanoate (n-C14:0) in the cytosol. Fatty acid synthase  n C140 (EC 2.3.1.85), encoded by WP_030529435.1.
- 3 H+ + Malonyl-CoA + 2 NADPH + Octadecanoate (n-C18:0) => CO2 + CoA + H2O + 2 NADP+ + Arachidic acid in the cytosol. FAS200, no gene assigned.
- H2O + Phosphatidyl 1D myo inositol => 1,2-Diacyl-sn-glycerol (dihexadecanoyl, n-C16:0) + H+ + 1D-myo-Inositol 1-phosphate in the cytosol. PLCD, no gene assigned.

Genes: WP_030526182.1, WP_030526980.1, WP_030529435.1

Subsystem: Fatty Acid Metabolism